hypoglycin biosynthesis

Organism: Zea mays CML228
Source: MaizeGDB_E2P2_CML228 E2P2 pathway table (computationally predicted pathway/genome database)

Reactions in order:
1. L-threonine => (Z)-2-aminobutenoate + H2O (RXN-15122)
   no enzyme is linked to this step in the database
2. (Z)-2-aminobutenoate => 2-iminobutanoate (RXN-15121; spontaneous)
3. 2-iminobutanoate + H2O => 2-oxobutanoate + ammonium (EC 3.5.99.10; RXN-15123; spontaneous)
   enzyme: 2-iminobutanoate/2-iminopropanoate deaminase, encoded by Zm00022ab328680
4. 2-oxobutanoate => 5-hydroxy-2-oxopentanoate (RXN-9167)
   no enzyme is linked to this step in the database
5. 5-hydroxy-2-oxopentanoate => 2-oxopent-4-enoate + H2O (RXN-9168)
   no enzyme is linked to this step in the database
6. 2-oxopent-4-enoate + an oxidized electron carrier => 2-oxopenta-3,4-dienoate + a reduced two electron carrier (EC 1; RXN-9169)
   no enzyme is linked to this step in the database
7. 2-oxopenta-3,4-dienoate => 2-oxohexa-4,5-cyclopropyl-5-enoate (RXN-9170)
   no enzyme is linked to this step in the database
8. 2-oxohexa-4,5-cyclopropyl-5-enoate + acetyl-CoA + H2O => H+ + 3-hydroxy-3-carboxy-4,5-cyclopropylhex-5-enoate + coenzyme A (EC 2.3.3.-; RXN-9171)
   no enzyme is linked to this step in the database
9. 3-hydroxy-3-carboxy-4,5-cyclopropylhex-5-enoate => 2-hydroxy-3-carboxy-4,5-cyclopropylhex-5-enoate (EC 5.4.4.-; RXN-9172)
   no enzyme is linked to this step in the database
10. 2-hydroxy-3-carboxy-4,5-cyclopropylhex-5-enoate + an oxidized electron carrier => 2-oxo-3-carboxy-4,5-cyclopropylhex-5-enoate + a reduced two electron carrier (EC 1.1.-.-; RXN-9173)
   no enzyme is linked to this step in the database
11. H+ + 2-oxo-3-carboxy-4,5-cyclopropylhex-5-enoate => beta-methylenecyclopropyl pyruvate + CO2 (EC 4.1.1.-; RXN-9174)
   no enzyme is linked to this step in the database
12. beta-methylenecyclopropyl pyruvate + L-alanine <=> hypoglycin A + pyruvate (EC 2.6.1.-; RXN-9175)
   no enzyme is linked to this step in the database
13. glutathione + hypoglycin A => hypoglycin B + L-cysteinylglycine (EC 2.3.2.2; RXN-9157)
   enzyme: gamma-glutamyltransferase, encoded by Zm00022ab081350, Zm00022ab119640, Zm00022ab341880
14. 2-oxohexa-4,5-cyclopropyl-5-enoate + an aminated amino group donor <=> L-α-(methylenecyclopropyl)-glycine + a deaminated amino group donor (EC 2.6.1.-; RXN-9189)
   no enzyme is linked to this step in the database
   follows step 7

Genes (4): Zm00022ab328680, Zm00022ab081350, Zm00022ab119640, Zm00022ab341880

Identifier: PWY-5826
Pathway class: Toxin Biosynthesis
Expected taxonomic range: Embryophyta
Expected taxonomic range: Embryophyta
References: PMID 13144762, 16099087, 15721943

Summary (from the reference record of this pathway):
Hypoglycin A and hypoglycin B were originally identified as bioactive compounds in the ackee plant (Blighia sapida) [PMID 13144762]. These plants produce ackee fruit, the national fruit of Jamaica. Although this fruit is safe to eat when ripe, ingestion of the unripe fruit may contribute to a suite of symptoms known as "vomiting disease" that can even cause death in extreme cases [PMID 16099087]. Hypoglycin A appears to be a primary causative agent; it is present in the portion of the fruit that is consumed (the arillus), but its levels drop more than 10-fold during the ripening process. When hypoglycin A is ingested by an animal, it is converted to methylene-cyclopropyl-acetyl-coenzyme A, which can irreversibly bind to flavin-adenine-dinucleotide and interfere with the complete beta-oxidation of fatty acids [PMID 16099087]. Although enzymatic activities have been detected in ackee plants for the final two steps of the hypoglycin biosynthetic pathway, many of the steps are hypothetical and await further characterization. Some general evidence for this pathway is provided by radiotracer studies. For instance, radio-labeled threonine can be incorporated in hypoglycin A. Radio-labeled methionine can also be incorporated, but, it is hypothesized to act as the methyl donor to 2-oxobutanoate. In addition, incorporation of radiolabeled acetate into hypoglycin A is predicted to occur through the conversion of acetate to acetyl-CoA. Acetyl-CoA is then hypothesized to react with 2-oxohexa-4,5-cyclopropyl-5-enoate. Additional enzymatic assays using ackee protein extracts suggest the presence of an enzyme capable of performing this reaction to produce 3-hydroxy-3-carboxy-4,5-cyclopropylhex-5-enoate, but the precursor compound could not be isolated for in vitro assays. In general, most of the intermediates in this proposed pathway have not been isolated, and the steps in the pathway from 3-hydroxy-3-carboxy-4,5-cyclopropylhex-5-enoate to beta-methylenecyclopropyl pyruvate are only suggested by analogy to the leucine biosynthetic pathway [PMID 13978769]. A study in the related species, Billia hippocastanum led to the hypothesis that MCPG could also be used as a precursor for hypoglycin, but this has not been studied in ackee plants. Production of hypoglycin A and B occurs in a number of other plants, including Billia hippocastanum and several species in the genus Acer, including sycamore (Acer pseudoplatanus). Studying the biosynthesis of these compounds may have more widespread importance because hypoglycin A and B are part of a larger family of oligopeptide and other amino acid derivatives produced in plants. For example, γ-glutamyl peptides similar to hypoglycin B serve as precursors for a number of flavor compounds in onion, and a γ-glutamyltranspeptidase has been identified in this species [PMID 15721943]. There may be considerable opportunities for the identification of common compounds and similar enzymes found by simultaneous study of these related pathways.
